A KEGG organism pathway
Organism: Pseudarthrobacter psychrotolerans (Prokaryotes > Bacteria > Actinomycetota > Pseudarthrobacter)
Projected from a reference pathway through KEGG orthologs, so not all of it need apply to this organism.

[Reactions]
- Anthranilate => Anthraniloyl-CoA. ATP + Anthranilate + CoA <=> AMP + Diphosphate + Anthraniloyl-CoA (R00982, EC 6.2.1.32). Catalysed by 2-aminobenzoate-CoA ligase: GU243_00260.
- Anthraniloyl-CoA => 2-Amino-5-oxocyclohex-1-enecarbonyl-CoA. Anthraniloyl-CoA + Oxygen + 2 NADH + 2 H+ <=> 2-Amino-5-oxocyclohex-1-enecarbonyl-CoA + H2O + 2 NAD+ (R03998, EC 1.14.13.40). Catalysed by anthraniloyl-CoA monooxygenase: GU243_00255.
- Anthraniloyl-CoA => 2-Amino-5-oxocyclohex-1-enecarbonyl-CoA. Anthraniloyl-CoA + Oxygen + 2 NADPH + 2 H+ <=> 2-Amino-5-oxocyclohex-1-enecarbonyl-CoA + H2O + 2 NADP+ (R03999, EC 1.14.13.40). Catalysed by anthraniloyl-CoA monooxygenase: GU243_00255.
- Benzoyl phosphate => Benzoate. Benzoyl phosphate + H2O <=> Benzoate + Orthophosphate (R01421, EC 3.6.1.7). Catalysed by acylphosphatase: GU243_20845.
- 4-Hydroxyphenylglyoxylate => 4-Hydroxybenzaldehyde. 4-Hydroxyphenylglyoxylate <=> 4-Hydroxybenzaldehyde + CO2 (R02672, EC 4.1.1.7). Catalysed by benzoylformate decarboxylase: GU243_00790.
- alpha-Oxo-benzeneacetic acid => Benzaldehyde. alpha-Oxo-benzeneacetic acid <=> Benzaldehyde + CO2 (R01764, EC 4.1.1.7). Catalysed by benzoylformate decarboxylase: GU243_00790.
- Phenol => Catechol. Phenol + Oxygen + NADPH + H+ <=> Catechol + NADP+ + H2O (R00815, EC 1.14.13.7). Catalysed by phenol 2-monooxygenase (NADPH): GU243_14685.
- Crotonoyl-CoA => (S)-3-Hydroxybutanoyl-CoA. (S)-3-Hydroxybutanoyl-CoA <=> Crotonoyl-CoA + H2O (R03026, EC 4.2.1.17). Catalysed by enoyl-CoA hydratase: GU243_18740.
- Benzamide => Benzoate. Benzamide + H2O <=> Benzoate + Ammonia (R05590, EC 3.5.1.4). Catalysed by amidase: GU243_17465.

Name of this pathway: Aminobenzoate degradation - Pseudarthrobacter psychrotolerans
KEGG pathway psey00627
Class: Metabolism > Xenobiotics biodegradation and metabolism
